N-acetylneuraminate degradation in Streptomyces lunaelactis

Class: Amino-sugar metabolism. Proteins placed by automatic annotation (unreviewed entries).

Sub-pathway: D-fructose 6-phosphate from N-acetylneuraminate
Step 5 of 5: glucosamine-6-phosphate deaminase (EC 3.5.99.6). Genes: nagB (SLUN_03695, A0A2R4SX36)
  alpha-D-glucosamine 6-phosphate + H2O = beta-D-fructose 6-phosphate + NH4(+) [RHEA:12172]
